Glycerol degradation via glycerol kinase pathway in Allomesorhizobium camelthorni

Class: Polyol metabolism. Proteins placed by automatic annotation (unreviewed entries).

Sub-pathway: sn-glycerol 3-phosphate from glycerol
Step 1 of 1: glycerol kinase (EC 2.7.1.30). Genes: glpK (G6N73_14430, A0A6G4WCN0)
  glycerol + ATP = sn-glycerol 3-phosphate + ADP + H(+) [RHEA:21644]
